38626 (GEMsforTrophicLevels): Omega-6 fatty acid metabolism
Organism: Phascolarctos cinereus
59 reactions and 49 genes.

1. Linoleoyl Coenzyme A, Ferrocytochrome B5:Oxygen Oxidoreductase (6, 7 Cis-Dehydrogenating), EC 1.14.19.3
   H+ + linoleoyl-CoA + NADPH + O2 → gamma-linolenoyl-CoA + 2 H2O + NADP+  (cytosol)
   Genes: FADS1 or FADS3 or FADS2

2. HMR_2371, EC 2.3.1.199
   gamma-linolenoyl-CoA + H+ + malonyl-CoA → 3-oxo-dihomo-gamma-linolenoyl-CoA + CO2 + CoA  (cytosol)
   Genes: ELOVL5 or ELOVL1 or ELOVL7 or ELOVL3 or LOC110204038 or LOC110203716 or ENSPCIG00000031898 or ELOVL4 or LOC110197846 or LOC110204371 or ENSPCIG00000033622 or ENSPCIG00000033630 or ELOVL2 or ENSPCIG00000037110
   Evidence: PMID 10970790

3. HMR 2374
   3-oxo-dihomo-gamma-linolenoyl-CoA + H+ + NADPH → 3(S)-hydroxy-dihomo-gamma-linolenoyl-CoA + NADP+  (cytosol)

4. HMR 2376
   3(S)-hydroxy-dihomo-gamma-linolenoyl-CoA → H2O + trans-2-cis,cis,cis-8,11,14-eicosatetraenoyl-CoA  (cytosol)

5. HMR_2378, EC 1.3.1.93
   H+ + NADPH + trans-2-cis,cis,cis-8,11,14-eicosatetraenoyl-CoA → dihomo-gamma-linolenoyl-CoA + NADP+  (cytosol)
   Genes: TECRL or ENSPCIG00000019275 or TECR
   Evidence: PMID 10970790

6. HMR 2380, EC 1.14.19.-
   dihomo-gamma-linolenoyl-CoA + H+ + NADPH + O2 → arachidonyl-CoA + 2 H2O + NADP+  (cytosol)
   Genes: FADS1 or FADS3 or FADS2

7. HMR_2383, EC 2.3.1.199
   arachidonyl-CoA + H+ + malonyl-CoA → 3-oxo-docosa-7,10,13,16-all-cis-tetraenoyl-CoA + CO2 + CoA  (cytosol)
   Genes: ELOVL5 or ELOVL1 or ELOVL7 or ELOVL3 or LOC110204038 or LOC110203716 or ENSPCIG00000031898 or ELOVL4 or LOC110197846 or LOC110204371 or ENSPCIG00000033622 or ENSPCIG00000033630 or ELOVL2 or ENSPCIG00000037110
   Evidence: PMID 10970790

8. HMR_2387, EC 1.1.1.330
   3-oxo-docosa-7,10,13,16-all-cis-tetraenoyl-CoA + H+ + NADPH → 3(S)-hydroxy-docosa-7,10,13,16-all-cis-tetraenoyl-CoA + NADP+  (cytosol)
   Genes: HSD17B12
   Evidence: PMID 10970790

9. HMR_2389, EC 4.2.1.134
   3(S)-hydroxy-docosa-7,10,13,16-all-cis-tetraenoyl-CoA → (2E,7Z,10Z,13Z,16Z)-docosapentaenoyl-CoA + H2O  (cytosol)
   Genes: HACD2 or HACD3 or HACD1 or HACD4 or HIGD2A
   Evidence: PMID 10970790

10. HMR 2391
   (2E,7Z,10Z,13Z,16Z)-docosapentaenoyl-CoA + H+ + NADPH → (7Z,10Z,13Z,16Z)-docosatetraenoyl-CoA + NADP+  (cytosol)

11. HMR 2393
   (7Z,10Z,13Z,16Z)-docosatetraenoyl-CoA + H+ + NADPH + O2 → (4Z,7Z,10Z,13Z,16Z)-docosapentaenoyl-CoA + 2 H2O + NADP+  (cytosol)

12. Very-Long-Chain 3-Oxoacyl Coenzyme A Synthase, EC 2.3.1.199
   (7Z,10Z,13Z,16Z)-docosatetraenoyl-CoA + H+ + malonyl-CoA → 3-oxo-tetracosa-9,12,15,18-all-cis-tetraenoyl-CoA + CO2 + CoA  (cytosol)
   Genes: ELOVL5 or ELOVL1 or ELOVL7 or ELOVL3 or LOC110204038 or LOC110203716 or ENSPCIG00000031898 or ELOVL4 or LOC110197846 or LOC110204371 or ENSPCIG00000033622 or ENSPCIG00000033630 or ELOVL2 or ENSPCIG00000037110

13. HMR_2397, EC 1.1.1.330
   3-oxo-tetracosa-9,12,15,18-all-cis-tetraenoyl-CoA + H+ + NADPH → 3(S)-hydroxy-tetracosa-12,15,18,21-all-cis-tetraenoyl-CoA + NADP+  (cytosol)
   Genes: HSD17B12
   Evidence: PMID 10970790

14. HMR_2399, EC 4.2.1.134
   3(S)-hydroxy-tetracosa-12,15,18,21-all-cis-tetraenoyl-CoA → 2-trans-9,12,15,18-all-cis-tetracosapentaenoyl-CoA + H2O  (cytosol)
   Genes: HACD2 or HACD3 or HACD1 or HACD4 or HIGD2A
   Evidence: PMID 10970790

15. HMR_2401, EC 1.3.1.93
   2-trans-9,12,15,18-all-cis-tetracosapentaenoyl-CoA + H+ + NADPH → (9Z,12Z,15Z,18Z)-tetracosatetraenoyl-CoA + NADP+  (cytosol)
   Genes: TECRL or ENSPCIG00000019275 or TECR
   Evidence: PMID 10970790

16. HMR 2403
   (9Z,12Z,15Z,18Z)-tetracosatetraenoyl-CoA + H+ + NADPH + O2 → (6Z,9Z,12Z,15Z,18Z)-tetracosapentaenoyl-CoA + 2 H2O + NADP+  (cytosol)

17. HMR_2415, EC 2.3.1.199
   dihomo-gamma-linolenoyl-CoA + H+ + malonyl-CoA → 3-oxo-docosa-cis,cis,cis-10,13,16-trienoyl-CoA + CO2 + CoA  (cytosol)
   Genes: ELOVL5 or ELOVL1 or ELOVL7 or ELOVL3 or LOC110204038 or LOC110203716 or ENSPCIG00000031898 or ELOVL4 or LOC110197846 or LOC110204371 or ENSPCIG00000033622 or ENSPCIG00000033630 or ELOVL2 or ENSPCIG00000037110
   Evidence: PMID 10970790

18. HMR_2417, EC 1.1.1.330
   3-oxo-docosa-cis,cis,cis-10,13,16-trienoyl-CoA + H+ + NADPH → 3(S)-hydroxy-10,13,16-all-cis-docosatrienoyl-CoA + NADP+  (cytosol)
   Genes: HSD17B12
   Evidence: PMID 10970790

19. HMR_2419, EC 4.2.1.134
   3(S)-hydroxy-10,13,16-all-cis-docosatrienoyl-CoA → H2O + trans,cis,cis,cis-2,10,13,16-docosatetraenoyl-CoA  (cytosol)
   Genes: HACD2 or HACD3 or HACD1 or HACD4 or HIGD2A
   Evidence: PMID 10970790

20. HMR_2421, EC 1.3.1.93
   H+ + NADPH + trans,cis,cis,cis-2,10,13,16-docosatetraenoyl-CoA → 10,13,16-docosatrienoyl-CoA + NADP+  (cytosol)
   Genes: TECRL or ENSPCIG00000019275 or TECR
   Evidence: PMID 10970790

21. HMR_2408, EC 1.3.3.6
   (6Z,9Z,12Z,15Z,18Z)-tetracosapentaenoyl-CoA + O2 → H2O2 + trans-2-all-cis-6,9,12,15,18-tetracosahexaenoyl-CoA  (peroxisome)
   Genes: ACOX1 or ACOX3
   Evidence: PMID 11734209

22. HMR_2409, EC 4.2.1.17
   H2O + trans-2-all-cis-6,9,12,15,18-tetracosahexaenoyl-CoA → 3(S)-hydroxy-tetracosa-6,9,12,15,18-all-cis-pentaenoyl-CoA  (peroxisome)
   Genes: ECI2 and HADHA and ECI1 and EHHADH
   Evidence: PMID 11734209

23. HMR_2410, EC 1.1.1.35, 1.1.1.211
   3(S)-hydroxy-tetracosa-6,9,12,15,18-all-cis-pentaenoyl-CoA + NAD+ → 3-oxo-all-cis-6,9,12,15,18-tetracosapentaenoyl-CoA + H+ + NADH  (peroxisome)
   Genes: ACAA1 and HSD17B4 and EHHADH
   Evidence: PMID 11734209

24. HMR_2411, EC 2.3.1.16
   3-oxo-all-cis-6,9,12,15,18-tetracosapentaenoyl-CoA + CoA → (4Z,7Z,10Z,13Z,16Z)-docosapentaenoyl-CoA + acetyl-CoA  (peroxisome)
   Genes: (ENSPCIG00000032867 or ENSPCIG00000033330) and ACAA1
   Evidence: PMID 11734209

25. HMR_3469, EC 2.3.1.16
   (4Z,7Z,10Z)-hexadecatrienoyl-CoA + acetyl-CoA ⇌ 3-oxo-(6Z,9Z,12Z)-octadecatrienoyl-CoA + CoA  (peroxisome)
   Genes: (ENSPCIG00000032867 or ENSPCIG00000033330) and ACAA1
   Evidence: PMID 10407780, 7775433

26. HMR_3468, EC 1.1.1.35, 1.1.1.211
   3(S)-hydroxy-(6Z,9Z,12Z)-octadecatrienoyl-CoA + NAD+ ⇌ 3-oxo-(6Z,9Z,12Z)-octadecatrienoyl-CoA + H+ + NADH  (peroxisome)
   Genes: ACAA1 and HSD17B4 and EHHADH
   Evidence: PMID 10407780, 7775433

27. HMR_2423, EC 2.3.1.199
   H+ + linoleoyl-CoA + malonyl-CoA → 3-oxoeicosa-cis,cis-11,14-dienoyl-CoA + CO2 + CoA  (cytosol)
   Genes: ELOVL5 or ELOVL1 or ELOVL7 or ELOVL3 or LOC110204038 or LOC110203716 or ENSPCIG00000031898 or ELOVL4 or LOC110197846 or LOC110204371 or ENSPCIG00000033622 or ENSPCIG00000033630 or ELOVL2 or ENSPCIG00000037110
   Evidence: PMID 10970790

28. HMR_2426, EC 1.1.1.330
   3-oxoeicosa-cis,cis-11,14-dienoyl-CoA + H+ + NADPH → (3S)-hydroxy-eicosa-cis,cis-11,14-dienoyl-CoA + NADP+  (cytosol)
   Genes: HSD17B12
   Evidence: PMID 10970790

29. HMR_2428, EC 4.2.1.134
   (3S)-hydroxy-eicosa-cis,cis-11,14-dienoyl-CoA → H2O + trans,cis,cis-2,11,14-eicosatrienoyl-CoA  (cytosol)
   Genes: HACD2 or HACD3 or HACD1 or HACD4 or HIGD2A
   Evidence: PMID 10970790

30. HMR_2430, EC 1.3.1.93
   H+ + NADPH + trans,cis,cis-2,11,14-eicosatrienoyl-CoA → (11Z,14Z)-eicosadienoyl-CoA + NADP+  (cytosol)
   Genes: TECRL or ENSPCIG00000019275 or TECR
   Evidence: PMID 10970790

31. Very-Long-Chain 3-Oxoacyl Coenzyme A Synthase, EC 2.3.1.199
   (11Z,14Z)-eicosadienoyl-CoA + H+ + malonyl-CoA → 3-oxodocasa-cis,cis-13,16-dienoyl-CoA + CO2 + CoA  (cytosol)
   Genes: ELOVL5 or ELOVL1 or ELOVL7 or ELOVL3 or LOC110204038 or LOC110203716 or ENSPCIG00000031898 or ELOVL4 or LOC110197846 or LOC110204371 or ENSPCIG00000033622 or ENSPCIG00000033630 or ELOVL2 or ENSPCIG00000037110
   Evidence: PMID 10970790

32. Very-Long-Chain 3-Oxoacyl Coenzyme A Reductase, EC 1.1.1.330
   3-oxodocasa-cis,cis-13,16-dienoyl-CoA + H+ + NADPH → (3S)-hydroxy-docasa-cis,cis-13,16-dienoyl-CoA + NADP+  (cytosol)
   Genes: HSD17B12
   Evidence: PMID 10970790

33. Very-Long-Chain (3R)-3-Hydroxyacyl Coenzyme A Dehydratase, EC 4.2.1.134
   (3S)-hydroxy-docasa-cis,cis-13,16-dienoyl-CoA → H2O + trans,cis,cis-2,13,16-docasatrienoyl-CoA  (cytosol)
   Genes: HACD2 or HACD3 or HACD1 or HACD4 or HIGD2A
   Evidence: PMID 10970790

34. Very-Long-Chain Enoyl Coenzyme A Reductase, EC 1.3.1.93
   H+ + NADPH + trans,cis,cis-2,13,16-docasatrienoyl-CoA → (13Z,16Z)-docosadienoyl-CoA + NADP+  (cytosol)
   Genes: TECRL or ENSPCIG00000019275 or TECR
   Evidence: PMID 10970790

35. HMR_3444, EC 1.3.8.7, 1.3.8.8, 1.3.8.9, 1.3.99.-
   arachidonyl-CoA + FAD → 2-trans-cis,cis,cis,cis-4,8,11,14-eicosapentaenoyl-CoA + FADH2  (mitochondria)
   Genes: ACAD9 or ACADM or ACADL or ACADVL or ENSPCIG00000033713
   Evidence: PMID 10407780, 7775433

36. HMR_3445, EC 5.3.3.8
   2-trans-cis,cis,cis,cis-4,8,11,14-eicosapentaenoyl-CoA → trans-3-cis-5,8,11,14-eicosapentaenoyl-CoA  (mitochondria)
   Genes: ECI2 or ECI1
   Evidence: PMID 7775433, 10407780

37. 2, 4-Dienoyl Coenzyme A Reductase (NADPH), EC 1.3.1.34
   2-trans-cis,cis,cis,cis-4,8,11,14-eicosapentaenoyl-CoA + H+ + NADPH → NADP+ + trans-3-cis-8,11,14-eicosatetraenoyl-CoA  (mitochondria)
   Genes: DECR2 or DECR1
   Evidence: PMID 10407780, 7775433

38. Dodecenoyl Coenzyme A Isomerase, EC 5.3.3.8, 5.3.3.-
   trans-3-cis-8,11,14-eicosatetraenoyl-CoA → trans-2-cis,cis,cis-8,11,14-eicosatetraenoyl-CoA  (mitochondria)
   Genes: ECH1 or ECI2 or ECI1
   Evidence: PMID 10407780, 7775433

39. Enoyl Coenzyme A Hydratase, EC 4.2.1.17
   H2O + trans-2-cis,cis,cis-8,11,14-eicosatetraenoyl-CoA → 3(S)-hydroxy-dihomo-gamma-linolenoyl-CoA  (mitochondria)
   Genes: ECHS1 and HADHA and EHHADH
   Evidence: PMID 7775433, 10407780, 10970790

40. 3-Hydroxyacyl Coenzyme A Dehydrogenase, EC 1.1.1.35, 1.1.1.211
   3(S)-hydroxy-dihomo-gamma-linolenoyl-CoA + NAD+ → 3-oxo-dihomo-gamma-linolenoyl-CoA + H+ + NADH  (mitochondria)
   Genes: HSD17B10 and HADHA and HADH
   Evidence: PMID 7775433, 10407780, 10970790

41. Medium-Chain Acyl Coenzyme A Dehydrogenase, EC 1.3.8.7, 1.3.8.8, 1.3.8.9, 1.3.99.-
   dihomo-gamma-linolenoyl-CoA + FAD → FADH2 + trans-2-cis,cis,cis-8,11,14-eicosatetraenoyl-CoA  (mitochondria)
   Genes: ACAD9 or ACADM or ACADL or ACADVL or ENSPCIG00000033713

42. Medium-Chain Acyl Coenzyme A Dehydrogenase, EC 1.3.8.7, 1.3.8.8, 1.3.8.9, 1.3.99.-
   FAD + gamma-linolenoyl-CoA → (2E,6Z,9Z,12Z)-octadecatetraenoyl-CoA + FADH2  (mitochondria)
   Genes: ACAD9 or ACADM or ACADL or ACADVL or ENSPCIG00000033713
   Evidence: PMID 10407780, 7775433

43. Enoyl Coenzyme A Hydratase, EC 4.2.1.17
   (2E,6Z,9Z,12Z)-octadecatetraenoyl-CoA + H2O → 3(S)-hydroxy-(6Z,9Z,12Z)-octadecatrienoyl-CoA  (mitochondria)
   Genes: ECHS1 and HADHA and EHHADH
   Evidence: PMID 10407780, 7775433

44. 3-Hydroxyacyl Coenzyme A Dehydrogenase, EC 1.1.1.35, 1.1.1.211
   3(S)-hydroxy-(6Z,9Z,12Z)-octadecatrienoyl-CoA + NAD+ ⇌ 3-oxo-(6Z,9Z,12Z)-octadecatrienoyl-CoA + H+ + NADH  (mitochondria)
   Genes: HSD17B10 and HADHA and HADH
   Evidence: PMID 10407780, 7775433

45. Acetyl Coenzyme A C-Acyltransferase, EC 2.3.1.16, 1.1.1.211
   (4Z,7Z,10Z)-hexadecatrienoyl-CoA + acetyl-CoA ⇌ 3-oxo-(6Z,9Z,12Z)-octadecatrienoyl-CoA + CoA  (mitochondria)
   Genes: HADHB and HADHA and ACAA2
   Evidence: PMID 10407780, 7775433

46. Medium-Chain Acyl Coenzyme A Dehydrogenase, EC 1.3.8.7, 1.3.8.8, 1.3.8.9, 1.3.99.-
   (4Z,7Z,10Z)-hexadecatrienoyl-CoA + O2 → (2E,4Z,7Z,10Z)-hexadecatetraenoyl-CoA + H2O2  (mitochondria)
   Genes: ACAD9 or ACADM or ACADL or ACADVL or ENSPCIG00000033713
   Evidence: PMID 10407780, 7775433

47. 2, 4-Dienoyl Coenzyme A Reductase (NADPH), EC 1.3.1.34
   (2E,4Z,7Z,10Z)-hexadecatetraenoyl-CoA + H+ + NADPH ⇌ (3Z,7Z,10Z)-hexadecatrienoyl-CoA + NADP+  (mitochondria)
   Genes: DECR2 or DECR1
   Evidence: PMID 10407780, 7775433

48. HMR_3458, EC 5.3.3.8
   (3Z,7Z,10Z)-hexadecatrienoyl-CoA → trans,cis,cis-2,7,10-hexadecatrienoyl-CoA  (mitochondria)
   Genes: ECI2 or ECI1
   Evidence: PMID 10407780, 7775433

49. HMR_3459, EC 1.3.3.6
   arachidonyl-CoA + O2 → 2-trans-cis,cis,cis,cis-4,8,11,14-eicosapentaenoyl-CoA + H2O2  (peroxisome)
   Genes: ACOX1 or ACOX3
   Evidence: PMID 10407780, 7775433

50. HMR_3460, EC 5.3.3.8
   2-trans-cis,cis,cis,cis-4,8,11,14-eicosapentaenoyl-CoA → trans-3-cis-5,8,11,14-eicosapentaenoyl-CoA  (peroxisome)
   Genes: ECI2 and HADHA and ECI1 and EHHADH
   Evidence: PMID 7775433, 10407780

51. HMR_3461, EC 1.3.1.34
   2-trans-cis,cis,cis,cis-4,8,11,14-eicosapentaenoyl-CoA + H+ + NADPH → NADP+ + trans-3-cis-8,11,14-eicosatetraenoyl-CoA  (peroxisome)
   Genes: DECR2 or DECR1
   Evidence: PMID 10407780, 7775433

52. HMR_3462, EC 5.3.3.8
   trans-3-cis-8,11,14-eicosatetraenoyl-CoA → trans-2-cis,cis,cis-8,11,14-eicosatetraenoyl-CoA  (peroxisome)
   Genes: ECI2 and HADHA and ECI1 and EHHADH
   Evidence: PMID 10407780, 7775433

53. HMR_3463, EC 4.2.1.17
   H2O + trans-2-cis,cis,cis-8,11,14-eicosatetraenoyl-CoA → 3(S)-hydroxy-dihomo-gamma-linolenoyl-CoA  (peroxisome)
   Genes: ECI2 and HADHA and ECI1 and EHHADH
   Evidence: PMID 7775433, 10407780, 10970790

54. HMR_3464, EC 1.1.1.35, 1.1.1.211
   3(S)-hydroxy-dihomo-gamma-linolenoyl-CoA + NAD+ → 3-oxo-dihomo-gamma-linolenoyl-CoA + H+ + NADH  (peroxisome)
   Genes: ACAA1 and HSD17B4 and EHHADH
   Evidence: PMID 7775433, 10407780, 10970790

55. HMR_3466, EC 1.3.3.6
   gamma-linolenoyl-CoA + O2 → (2E,6Z,9Z,12Z)-octadecatetraenoyl-CoA + H2O2  (peroxisome)
   Genes: ACOX1 or ACOX3
   Evidence: PMID 10407780, 7775433

56. HMR_3467, EC 4.2.1.17
   (2E,6Z,9Z,12Z)-octadecatetraenoyl-CoA + H2O → 3(S)-hydroxy-(6Z,9Z,12Z)-octadecatrienoyl-CoA  (peroxisome)
   Genes: ECI2 and HADHA and ECI1 and EHHADH
   Evidence: PMID 10407780, 7775433

57. HMR_3470, EC 1.3.3.6
   (4Z,7Z,10Z)-hexadecatrienoyl-CoA + O2 → (2E,4Z,7Z,10Z)-hexadecatetraenoyl-CoA + H2O2  (peroxisome)
   Genes: ACOX1 or ACOX3
   Evidence: PMID 10407780, 7775433

58. HMR_3471, EC 1.3.1.34
   (2E,4Z,7Z,10Z)-hexadecatetraenoyl-CoA + H+ + NADPH ⇌ (3Z,7Z,10Z)-hexadecatrienoyl-CoA + NADP+  (peroxisome)
   Genes: DECR2 or DECR1
   Evidence: PMID 10407780, 7775433

59. HMR_3472, EC 5.3.3.8
   (3Z,7Z,10Z)-hexadecatrienoyl-CoA → trans,cis,cis-2,7,10-hexadecatrienoyl-CoA  (peroxisome)
   Genes: ECI2 and HADHA and ECI1 and EHHADH
   Evidence: PMID 10407780, 7775433